Glycerophospholipid metabolism - Candidatus Symbiobacter mobilis
KEGG pathway cbx00564
Organism: Candidatus Symbiobacter mobilis (Prokaryotes > Bacteria > Betaproteobacteria > Symbiobacter)
Derived from the reference map by orthology, which does not show that the pathway is active here.
Class: Metabolism > Lipid metabolism

Phosphatidylethanolamine (PE) biosynthesis, PA => PS => PE (module M00093, complete in this genome)
1) Phosphatidate => CDP-diacylglycerol. CTP + Phosphatidate <=> Diphosphate + CDP-diacylglycerol (R01799, EC 2.7.7.41). Catalysed by phosphatidate cytidylyltransferase: cdsA (Cenrod_0032).
2) CDP-diacylglycerol => Phosphatidylserine. CDP-diacylglycerol + L-Serine <=> CMP + Phosphatidylserine (R01800, EC 2.7.8.8). Catalysed by CDP-diacylglycerol---serine O-phosphatidyltransferase: pssA (Cenrod_0789).
3) Phosphatidylserine => Phosphatidylethanolamine. Phosphatidylserine <=> Phosphatidylethanolamine + CO2 (R02055, EC 4.1.1.65). Catalysed by phosphatidylserine decarboxylase: psd (Cenrod_0144).

Further reactions
  sn-Glycerol 3-phosphate <=> Glycerone phosphate. sn-Glycerol 3-phosphate + NAD+ <=> Glycerone phosphate + NADH + H+ (R00842, EC 1.1.1.94). Catalysed by glycerol-3-phosphate dehydrogenase (NAD(P)+): gpsA (Cenrod_0786).
  1-Acyl-sn-glycerol 3-phosphate => Phosphatidate. Phosphatidate + CoA <=> 1-Acyl-sn-glycerol 3-phosphate + Acyl-CoA (R02241, EC 2.3.1.51). Catalysed by 1-acyl-sn-glycerol-3-phosphate acyltransferase: plsC (Cenrod_0411).
  sn-Glycerol 3-phosphate <=> Glycerone phosphate. sn-Glycerol 3-phosphate + NADP+ <=> Glycerone phosphate + NADPH + H+ (R00844, EC 1.1.1.94). Catalysed by glycerol-3-phosphate dehydrogenase (NAD(P)+): gpsA.
  sn-Glycerol 3-phosphate => 1-Acyl-sn-glycerol 3-phosphate. Acyl phosphate + sn-Glycerol 3-phosphate <=> 1-Acyl-sn-glycerol 3-phosphate + Orthophosphate (R12241, EC 2.3.1.275). Catalysed by acyl phosphate:glycerol-3-phosphate acyltransferase: plsY (Cenrod_1527).
  CDP-diacylglycerol => Phosphatidylglycerophosphate. CDP-diacylglycerol + sn-Glycerol 3-phosphate <=> CMP + Phosphatidylglycerophosphate (R01801, EC 2.7.8.5). Catalysed by CDP-diacylglycerol---glycerol-3-phosphate 3-phosphatidyltransferase: pgsA (Cenrod_1493).
  Phosphatidylglycerophosphate => Phosphatidylglycerol. Phosphatidylglycerophosphate + H2O <=> Phosphatidylglycerol + Orthophosphate (R02029, EC 3.1.3.27). Catalysed by phosphatidylglycerophosphatase A: pgpA (Cenrod_1870).
  CDP-diacylglycerol + Phosphatidylglycerol => Cardiolipin. Phosphatidylglycerol + CDP-diacylglycerol <=> Cardiolipin + CMP (R02030, EC 2.7.8.41). Catalysed by cardiolipin synthase (CMP-forming): pgsA.

Modules complete in this genome
  Phosphatidylethanolamine (PE) biosynthesis, PA => PS => PE (M00093)
